# Protein modification > glycosylation > N-linked glycosylation > dolichol-phosphate biosynthesis > cis-prenyltransferase (LEW1)

Organism: Punica granatum
Source: MapMan bin assignment (PLAZA 5.0)

Genes assigned to this bin (1):
- PGR119G1160

Identifier: 18.1.1.1.3
Parent bin: Protein modification > glycosylation > N-linked glycosylation > dolichol-phosphate biosynthesis
